Pathway: Cornified envelope formation - Sphingobium sp. TKS
KEGG pathway spht04382
Organism: Sphingobium sp. TKS (Prokaryotes > Bacteria > Alphaproteobacteria > Sphingobium)
Genes are placed on KEGG's reference pathway by orthology. The organism may not use every step.
Class: Organismal Systems > Development and regeneration

[Genes]
- K426_16515: 8-amino-7-oxononanoate synthase [K00654; EC 2.3.1.50]
- K426_21359: histidine ammonia-lyase [K01745; EC 4.3.1.3]
